Pathway: Aminobenzoate degradation - Chitinophaga pinensis
KEGG pathway cpi00627
Organism: Chitinophaga pinensis (Prokaryotes > Bacteria > Bacteroidota > Chitinophaga)
Projected from a reference pathway through KEGG orthologs, so not all of it need apply to this organism.
Class: Metabolism > Xenobiotics biodegradation and metabolism

[Reactions]
* Benzoyl phosphate => Benzoate. Benzoyl phosphate + H2O <=> Benzoate + Orthophosphate (R01421, EC 3.6.1.7). Catalysed by acylphosphatase: Cpin_6207.
* 4-Hydroxyphenylglyoxylate => 4-Hydroxybenzaldehyde. 4-Hydroxyphenylglyoxylate <=> 4-Hydroxybenzaldehyde + CO2 (R02672, EC 4.1.1.7). Catalysed by benzoylformate decarboxylase: Cpin_2501.
* alpha-Oxo-benzeneacetic acid => Benzaldehyde. alpha-Oxo-benzeneacetic acid <=> Benzaldehyde + CO2 (R01764, EC 4.1.1.7). Catalysed by benzoylformate decarboxylase: Cpin_2501.
* Phenol => 4-Hydroxybenzoate. 4-Hydroxybenzoate <=> Phenol + CO2 (R01238, EC 4.1.1.61). Catalysed by flavin prenyltransferase: Cpin_2344.
* Crotonoyl-CoA => (S)-3-Hydroxybutanoyl-CoA. (S)-3-Hydroxybutanoyl-CoA <=> Crotonoyl-CoA + H2O (R03026, EC 4.2.1.17). Catalysed by enoyl-CoA hydratase: Cpin_6304.
